Organism: Niabella ginsenosidivorans. Proteins placed by automatic annotation (unreviewed entries).

Member: 3-deoxy-8-phosphooctulonate synthase (EC 2.5.1.55). Genes: A8C56_03545 (A0A1A9IAH6)
  D-arabinose 5-phosphate + phosphoenolpyruvate + H2O = 3-deoxy-alpha-D-manno-2-octulosonate-8-phosphate + phosphate [RHEA:14053]

Pathway: lipopolysaccharide biosynthesis (bacterial outer membrane biogenesis) in Niabella ginsenosidivorans.
